# Photosynthesis > calvin cycle > ribulose-1,5-bisphosphat carboxylase/oxygenase (RuBisCo) activity > RuBisCo regulation > ATP-dependent activase (RCA)

Organism: Avicennia marina
Source: MapMan bin assignment (PLAZA 5.0)

Genes assigned to this bin (1):
- MSTRG.8269

Identifier: 1.2.1.3.2
Parent bin: Photosynthesis > calvin cycle > ribulose-1,5-bisphosphat carboxylase/oxygenase (RuBisCo) activity > RuBisCo regulation
